Ethanolamine degradation in Cohnella endophytica

Class: Amine and polyamine degradation. Proteins placed by automatic annotation (unreviewed entries).

Member: ethanolamine ammonia-lyase (EC 4.3.1.7). Genes: eutC (D7Z26_11855, A0A494Y0Y7), eutB (D7Z26_11850, A0A494Y2I3)
  ethanolamine = acetaldehyde + NH4(+) [RHEA:15313]
